Glycerophospholipid metabolism in Brochothrix campestris FSL F6-1037

Class: Membrane lipid metabolism. Proteins placed by automatic annotation (unreviewed entries).

Member: glycerol-3-phosphate dehydrogenase [NAD(P)(+)] (EC 1.1.1.94); glycerol-3-phosphate dehydrogenase (NAD(+)) (EC 1.1.1.8). Genes: gpsA (BCAMP_03015, W7CXX0)
  sn-glycerol 3-phosphate + NAD(+) = dihydroxyacetone phosphate + NADH + H(+) [RHEA:11092]
  sn-glycerol 3-phosphate + NADP(+) = dihydroxyacetone phosphate + NADPH + H(+) [RHEA:11096]
